MapMan bin: Photosynthesis > photophosphorylation > photosystem II > assembly > assembly factor (HCF136)
Species: Setaria italica
Database: MapMan bin assignment (PLAZA 5.0)
Identifier: 1.1.1.3.5
Parent bin: Photosynthesis > photophosphorylation > photosystem II > assembly

Genes assigned to this bin (1):
- Seita.4G289700
